# Pyrimidine metabolism - Pengzhenrongella sicca
KEGG pathway psic00240
Organism: Pengzhenrongella sicca (Prokaryotes > Bacteria > Actinomycetota > Pengzhenrongella)
Projected from a reference pathway through KEGG orthologs, so not all of it need apply to this organism.
Class: Metabolism > Nucleotide metabolism

Pyrimidine ribonucleotide biosynthesis, UMP => UDP/UTP,CDP/CTP (module M00052, complete in this genome)
(1) UMP <=> UDP. ATP + UMP <=> ADP + UDP (R00158, EC 2.7.4.22). Catalysed by uridylate kinase: J4E96_06175.
(2) UDP <=> UTP. ATP + UDP <=> ADP + UTP (R00156, EC 2.7.4.6). Catalysed by nucleoside-diphosphate kinase: ndk (J4E96_06050).
(3) UTP => CTP. ATP + UTP + Ammonia <=> ADP + Orthophosphate + CTP (R00571, EC 6.3.4.2). Catalysed by CTP synthase: J4E96_07140. Alternatively: ATP + UTP + L-Glutamine + H2O <=> ADP + Orthophosphate + CTP + L-Glutamate (R00573, EC 6.3.4.2). Catalysed by CTP synthase: J4E96_07140.
(4) CTP <=> CDP. ATP + CDP <=> ADP + CTP (R00570, EC 2.7.4.6). Catalysed by nucleoside-diphosphate kinase: ndk.

Deoxyribonucleotide biosynthesis, ADP/GDP/CDP/UDP => dATP/dGTP/dCTP/dUTP (module M00053, complete in this genome)
(1) ADP => dADP. dADP + Thioredoxin disulfide + H2O <=> Thioredoxin + ADP (R02017, EC 1.17.4.1). Catalysed by ribonucleoside-diphosphate reductase alpha chain: J4E96_18895, nrdE (J4E96_18930); ribonucleoside-diphosphate reductase beta chain: J4E96_18900, nrdF (J4E96_18925).
(2) dADP => dATP. ATP + dADP <=> ADP + dATP (R01137, EC 2.7.4.6). Catalysed by nucleoside-diphosphate kinase: ndk.
(3) New starting compound: GDP => dGDP. dGDP + Thioredoxin disulfide + H2O <=> GDP + Thioredoxin (R02019, EC 1.17.4.1). Catalysed by ribonucleoside-diphosphate reductase alpha chain: J4E96_18895, nrdE; ribonucleoside-diphosphate reductase beta chain: J4E96_18900, nrdF.
(4) dGDP => dGTP. ATP + dGDP <=> ADP + dGTP (R01857, EC 2.7.4.6). Catalysed by nucleoside-diphosphate kinase: ndk.
(5) New starting compound: CDP => dCDP. dCDP + Thioredoxin disulfide + H2O <=> Thioredoxin + CDP (R02024, EC 1.17.4.1). Catalysed by ribonucleoside-diphosphate reductase alpha chain: J4E96_18895, nrdE; ribonucleoside-diphosphate reductase beta chain: J4E96_18900, nrdF.
(6) dCDP <=> dCTP. ATP + dCDP <=> ADP + dCTP (R02326, EC 2.7.4.6). Catalysed by nucleoside-diphosphate kinase: ndk.
(7) New starting compound: UDP => dUDP. dUDP + Thioredoxin disulfide + H2O <=> Thioredoxin + UDP (R02018, EC 1.17.4.1). Catalysed by ribonucleoside-diphosphate reductase alpha chain: J4E96_18895, nrdE; ribonucleoside-diphosphate reductase beta chain: J4E96_18900, nrdF.
(8) dUDP <=> dUTP. ATP + dUDP <=> ADP + dUTP (R02331, EC 2.7.4.6). Catalysed by nucleoside-diphosphate kinase: ndk.

De novo pyrimidine biosynthesis, glutamine (+ PRPP) => UMP (module M00051, partly present)
(1) L-Glutamine => Carbamoyl phosphate. 2 ATP + L-Glutamine + HCO3- + H2O <=> 2 ADP + Orthophosphate + L-Glutamate + Carbamoyl phosphate (R00575, EC 6.3.5.5). Catalysed by carbamoyl-phosphate synthase large subunit: carB (J4E96_10275); carbamoyl-phosphate synthase small subunit: carA (J4E96_10270).
(2) Carbamoyl phosphate => N-Carbamoyl-L-aspartate. Carbamoyl phosphate + L-Aspartate <=> Orthophosphate + N-Carbamoyl-L-aspartate (R01397, EC 2.1.3.2). Catalysed by aspartate carbamoyltransferase catalytic subunit: J4E96_10255.
(3) N-Carbamoyl-L-aspartate <=> (S)-Dihydroorotate. (S)-Dihydroorotate + H2O <=> N-Carbamoyl-L-aspartate (R01993, EC 3.5.2.3). Catalysed by dihydroorotase: J4E96_10260.
(4) (S)-Dihydroorotate <=> Orotate. (S)-Dihydroorotate + Quinone <=> Orotate + Hydroquinone (R01868, EC 1.3.5.2). Catalysed by dihydroorotate dehydrogenase: J4E96_13525.
(5) Orotate + 5-Phospho-alpha-D-ribose 1-diphosphate <=> Orotidine 5'-phosphate. Orotidine 5'-phosphate + Diphosphate <=> Orotate + 5-Phospho-alpha-D-ribose 1-diphosphate (R01870, EC 2.4.2.10). Catalysed by orotate phosphoribosyltransferase: J4E96_00700.
(6) Orotidine 5'-phosphate => UMP. Orotidine 5'-phosphate <=> UMP + CO2 (R00965, EC 4.1.1.23). Catalysed by orotidine-5'-phosphate decarboxylase: pyrF (J4E96_10280).

Pyrimidine deoxyribonucleotide biosynthesis, UDP => dTTP (module M00938, partly present)
(1) UDP => dUDP. Reaction R02018 (J4E96_18895, nrdE, J4E96_18900, nrdF), as in step 7 of module M00053.
(2) dUDP <=> dUTP. Reaction R02331 (ndk), as in step 8 of module M00053.
(3) dUTP => dUMP. dUTP + H2O <=> dUMP + Diphosphate (R02100, EC 3.6.1.23). Catalysed by dUTP diphosphatase: dut (J4E96_13230).
(4) dUMP => dTMP. dUMP + 5,10-Methylenetetrahydrofolate <=> Dihydrofolate + dTMP (R02101, EC 2.1.1.45). Catalysed by thymidylate synthase: J4E96_06420.
(5) dTMP => dTDP. Reaction R02094. No gene is listed for this step.
(6) dTDP <=> dTTP. ATP + dTDP <=> ADP + dTTP (R02093, EC 2.7.4.6). Catalysed by nucleoside-diphosphate kinase: ndk.

Pyrimidine degradation, uracil => beta-alanine, thymine => 3-aminoisobutanoate (module M00046, partly present)
(1) Uracil <=> 5,6-Dihydrouracil. Reaction R00978 or R00977. No gene is listed for this step.
(2) 5,6-Dihydrouracil <=> 3-Ureidopropionate. 5,6-Dihydrouracil + H2O <=> 3-Ureidopropionate (R02269, EC 3.5.2.2). Catalysed by dihydropyrimidinase: hydA (J4E96_05955).
(3) 3-Ureidopropionate => beta-Alanine. 3-Ureidopropionate + H2O <=> beta-Alanine + CO2 + Ammonia (R00905, EC 3.5.1.6). Catalysed by beta-ureidopropionase: J4E96_05950.
(4) New starting compound: Thymine <=> (R)-5,6-Dihydrothymine. Reaction R01415 or R11026. No gene is listed for this step.
(5) (R)-5,6-Dihydrothymine <=> (R)-3-Ureidoisobutyrate. (R)-5,6-Dihydrothymine + H2O <=> (R)-3-Ureidoisobutyrate (R03055, EC 3.5.2.2). Catalysed by dihydropyrimidinase: hydA.
(6) (R)-3-Ureidoisobutyrate => (R)-3-Amino-2-methylpropanoate. (R)-3-Ureidoisobutyrate + H2O <=> (R)-3-Amino-2-methylpropanoate + CO2 + Ammonia (R04666, EC 3.5.1.6). Catalysed by beta-ureidopropionase: J4E96_05950.

Further reactions
* 3-Oxopropanoate => 3-Hydroxypropanoate. 3-Hydroxypropanoate + NADP+ <=> 3-Oxopropanoate + NADPH + H+ (R09289, EC 1.1.1.-). Catalysed by 3-hydroxypropanoate dehydrogenase: J4E96_02450.
* Uracil => UMP. UMP + Diphosphate <=> Uracil + 5-Phospho-alpha-D-ribose 1-diphosphate (R00966, EC 2.4.2.9). Catalysed by uracil phosphoribosyltransferase: upp (J4E96_18885); pyrimidine operon attenuation protein / uracil phosphoribosyltransferase: pyrR (J4E96_10250).
* UMP => Uridine. UMP + H2O <=> Uridine + Orthophosphate (R00963, EC 3.1.3.5). Catalysed by 5'-nucleotidase: J4E96_00715.
* dUMP => Deoxyuridine. dUMP + H2O <=> Deoxyuridine + Orthophosphate (R02102, EC 3.1.3.5). Catalysed by 5'-nucleotidase: J4E96_00715.
* Deoxyuridine => dUMP. ATP + Deoxyuridine <=> ADP + dUMP (R02099, EC 2.7.1.21). Catalysed by thymidine kinase: J4E96_13260.
* Deoxyuridine <=> Uracil. Deoxyuridine + Orthophosphate <=> Uracil + 2-Deoxy-D-ribose 1-phosphate (R02484, EC 2.4.2.4). Catalysed by thymidine phosphorylase: J4E96_15855.
* dTMP => Thymidine. dTMP + H2O <=> Thymidine + Orthophosphate (R01569, EC 3.1.3.5). Catalysed by 5'-nucleotidase: J4E96_00715.
* Thymidine => dTMP. ATP + Thymidine <=> ADP + dTMP (R01567, EC 2.7.1.21). Catalysed by thymidine kinase: J4E96_13260.
* Thymidine <=> Thymine + 2-Deoxy-D-ribose 1-phosphate. Thymidine + Orthophosphate <=> Thymine + 2-Deoxy-D-ribose 1-phosphate (R01570, EC 2.4.2.4). Catalysed by thymidine phosphorylase: J4E96_15855.
* dTTP => dTMP. dTTP + H2O <=> dTMP + Diphosphate (R11323, EC 3.6.1.-). Catalysed by nucleoside triphosphate pyrophosphatase: maf (J4E96_15790).
* UTP => UMP. UTP + H2O <=> UMP + Diphosphate (R00662, EC 3.6.1.-). Catalysed by nucleoside triphosphate pyrophosphatase: maf.
* UTP => dUTP. UTP + Formate <=> dUTP + CO2 + H2O (R11635, EC 1.1.98.6). Catalysed by ribonucleoside-triphosphate reductase (formate): nrdD (J4E96_09820).
* CTP => CMP. CTP + H2O <=> CMP + Diphosphate (R00515, EC 3.6.1.-). Catalysed by nucleoside triphosphate pyrophosphatase: maf.
* CMP => Cytidine. CMP + H2O <=> Cytidine + Orthophosphate (R00511, EC 3.1.3.5). Catalysed by 5'-nucleotidase: J4E96_00715.
* CMP <=> CDP. ATP + CMP <=> ADP + CDP (R00512, EC 2.7.4.25). Catalysed by CMP/dCMP kinase: cmk (J4E96_09620).
* dCMP => Deoxycytidine. dCMP + H2O <=> Deoxycytidine + Orthophosphate (R01664, EC 3.1.3.5). Catalysed by 5'-nucleotidase: J4E96_00715.
* dCMP <=> dCDP. ATP + dCMP <=> ADP + dCDP (R01665, EC 2.7.4.25). Catalysed by CMP/dCMP kinase: cmk.
* 2'-Deoxy-5-hydroxymethylcytidine-5'-diphosphate => 2'-Deoxy-5-hydroxymethylcytidine-5'-triphosphate. 2'-Deoxy-5-hydroxymethylcytidine-5'-diphosphate + ATP <=> 2'-Deoxy-5-hydroxymethylcytidine-5'-triphosphate + ADP (R00139, EC 2.7.4.6). Catalysed by nucleoside-diphosphate kinase: ndk.
* Deoxycytidine => Deoxyuridine. Deoxycytidine + H2O <=> Deoxyuridine + Ammonia (R02485, EC 3.5.4.5). Catalysed by cytidine deaminase: J4E96_05835, J4E96_14735, J4E96_15860.
* dCTP => dUTP. dCTP + H2O <=> dUTP + Ammonia (R02325, EC 3.5.4.13). Catalysed by dCTP deaminase: J4E96_19070.
* Cytidine => Uridine. Cytidine + H2O <=> Uridine + Ammonia (R01878, EC 3.5.4.5). Catalysed by cytidine deaminase: J4E96_05835, J4E96_14735, J4E96_15860.
* CTP => dCTP. CTP + Formate <=> dCTP + CO2 + H2O (R11636, EC 1.1.98.6). Catalysed by ribonucleoside-triphosphate reductase (formate): nrdD.

Modules complete in this genome
* Pyrimidine ribonucleotide biosynthesis, UMP => UDP/UTP,CDP/CTP (M00052)
* Deoxyribonucleotide biosynthesis, ADP/GDP/CDP/UDP => dATP/dGTP/dCTP/dUTP (M00053)
